Organism: Desulfofustis glycolicus DSM 9705. Proteins placed by automatic annotation (unreviewed entries).

Sub-pathway: phosphatidylethanolamine from CDP-diacylglycerol
Step 2 of 2: phosphatidylserine decarboxylase (EC 4.1.1.65). Genes: psd (SAMN02745124_01895, A0A1M5VTD9)
  a 1,2-diacyl-sn-glycero-3-phospho-L-serine + H(+) = a 1,2-diacyl-sn-glycero-3-phosphoethanolamine + CO2 [RHEA:20828]

Pathway: phosphatidylethanolamine biosynthesis (phospholipid metabolism) in Desulfofustis glycolicus DSM 9705.
